S-adenosyl-L-methionine biosynthesis in Campylobacter avium LMG 24591

Class: Amino-acid biosynthesis. Proteins placed by automatic annotation (unreviewed entries).

Other members. Genes: metK (CAV_1028, A0A222MXJ2)
